Pathway: Lysine biosynthesis - Gloeocapsa sp. PCC 7428
KEGG pathway glp00300
Organism: Gloeocapsa sp. PCC 7428 (Prokaryotes > Bacteria > Cyanobacteriota > Gloeocapsa)
Genes are placed on KEGG's reference pathway by orthology. The organism may not use every step.
Class: Metabolism > Amino acid metabolism

## Lysine biosynthesis, DAP aminotransferase pathway, aspartate => lysine (module M00527, complete in this genome)
1) L-Aspartate => 4-Phospho-L-aspartate. ATP + L-Aspartate <=> ADP + 4-Phospho-L-aspartate (R00480, EC 2.7.2.4). Catalysed by aspartate kinase: Glo7428_0909.
2) 4-Phospho-L-aspartate => L-Aspartate 4-semialdehyde. L-Aspartate 4-semialdehyde + Orthophosphate + NADP+ <=> 4-Phospho-L-aspartate + NADPH + H+ (R02291, EC 1.2.1.11). Catalysed by aspartate-semialdehyde dehydrogenase: Glo7428_0450.
3) L-Aspartate 4-semialdehyde => (2S,4S)-4-Hydroxy-2,3,4,5-tetrahydrodipicolinate. L-Aspartate 4-semialdehyde + Pyruvate <=> (2S,4S)-4-Hydroxy-2,3,4,5-tetrahydrodipicolinate + H2O (R10147, EC 4.3.3.7). Catalysed by 4-hydroxy-tetrahydrodipicolinate synthase: Glo7428_0451.
4) (2S,4S)-4-Hydroxy-2,3,4,5-tetrahydrodipicolinate => 2,3,4,5-Tetrahydrodipicolinate. 2,3,4,5-Tetrahydrodipicolinate + NAD+ + H2O <=> (2S,4S)-4-Hydroxy-2,3,4,5-tetrahydrodipicolinate + NADH + H+ (R04198, EC 1.17.1.8). Catalysed by 4-hydroxy-tetrahydrodipicolinate reductase: Glo7428_3110. Alternatively: 2,3,4,5-Tetrahydrodipicolinate + NADP+ + H2O <=> (2S,4S)-4-Hydroxy-2,3,4,5-tetrahydrodipicolinate + NADPH + H+ (R04199, EC 1.17.1.8). Catalysed by 4-hydroxy-tetrahydrodipicolinate reductase: Glo7428_3110.
5) 2,3,4,5-Tetrahydrodipicolinate <=> LL-2,6-Diaminoheptanedioate. LL-2,6-Diaminoheptanedioate + 2-Oxoglutarate <=> 2,3,4,5-Tetrahydrodipicolinate + L-Glutamate + H2O (R07613, EC 2.6.1.83). Catalysed by LL-diaminopimelate aminotransferase: Glo7428_1914, Glo7428_2036.
6) LL-2,6-Diaminoheptanedioate <=> meso-2,6-Diaminoheptanedioate (R02735, EC 5.1.1.7). Catalysed by diaminopimelate epimerase: Glo7428_1686.
7) meso-2,6-Diaminoheptanedioate => L-Lysine. meso-2,6-Diaminoheptanedioate <=> L-Lysine + CO2 (R00451, EC 4.1.1.20). Catalysed by diaminopimelate decarboxylase: Glo7428_2707.

## Further reactions
* N-Succinyl-2-L-amino-6-oxoheptanedioate <=> N-Succinyl-LL-2,6-diaminoheptanedioate. N-Succinyl-LL-2,6-diaminoheptanedioate + 2-Oxoglutarate <=> N-Succinyl-2-L-amino-6-oxoheptanedioate + L-Glutamate (R04475, EC 2.6.1.17). Catalysed by acetylornithine/N-succinyldiaminopimelate aminotransferase: Glo7428_0695.
* meso-2,6-Diaminoheptanedioate => UDP-N-acetylmuramoyl-L-alanyl-gamma-D-glutamyl-meso-2,6-diaminopimelate. ATP + UDP-N-acetylmuramoyl-L-alanyl-D-glutamate + meso-2,6-Diaminoheptanedioate <=> ADP + Orthophosphate + UDP-N-acetylmuramoyl-L-alanyl-gamma-D-glutamyl-meso-2,6-diaminopimelate (R02788, EC 6.3.2.13). Catalysed by UDP-N-acetylmuramoyl-L-alanyl-D-glutamate--2,6-diaminopimelate ligase: Glo7428_2847.
* UDP-N-acetylmuramoyl-L-alanyl-gamma-D-glutamyl-meso-2,6-diaminopimelate => UDP-N-acetylmuramoyl-L-alanyl-D-glutamyl-6-carboxy-L-lysyl-D-alanyl-D-alanine. ATP + UDP-N-acetylmuramoyl-L-alanyl-gamma-D-glutamyl-meso-2,6-diaminopimelate + D-Alanyl-D-alanine <=> ADP + Orthophosphate + UDP-N-acetylmuramoyl-L-alanyl-D-glutamyl-6-carboxy-L-lysyl-D-alanyl-D-alanine (R04617, EC 6.3.2.10). Catalysed by UDP-N-acetylmuramoyl-tripeptide--D-alanyl-D-alanine ligase: Glo7428_1029.
* L-Homoserine <=> L-Aspartate 4-semialdehyde. L-Homoserine + NAD+ <=> L-Aspartate 4-semialdehyde + NADH + H+ (R01773, EC 1.1.1.3). Catalysed by homoserine dehydrogenase: Glo7428_2822.
* L-Homoserine <=> L-Aspartate 4-semialdehyde. L-Homoserine + NADP+ <=> L-Aspartate 4-semialdehyde + NADPH + H+ (R01775, EC 1.1.1.3). Catalysed by homoserine dehydrogenase: Glo7428_2822.

## Modules complete in this genome
* Lysine biosynthesis, DAP aminotransferase pathway, aspartate => lysine (M00527)
